# Toll-like receptor signaling pathway - Nyctereutes procyonoides (raccoon dog)
KEGG pathway npo04620
Organism: Nyctereutes procyonoides (raccoon dog) (Eukaryotes > Animals > Mammals > Carnivora)
Projected from a reference pathway through KEGG orthologs, so not all of it need apply to this organism.
Class: Organismal Systems > Immune system

Specific families of pattern recognition receptors are responsible for detecting microbial pathogens and generating innate immune responses. Toll-like receptors (TLRs) are membrane-bound receptors identified as homologs of Toll in Drosophila. Mammalian TLRs are expressed on innate immune cells, such as macrophages and dendritic cells, and respond to the membrane components of Gram-positive or Gram-negative bacteria. Pathogen recognition by TLRs provokes rapid activation of innate immunity by inducing production of proinflammatory cytokines and upregulation of costimulatory molecules. TLR signaling pathways are separated into two groups: a MyD88-dependent pathway that leads to the production of proinflammatory cytokines with quick activation of NF-{kappa}B and MAPK, and a MyD88-independent pathway associated with the induction of IFN-beta and IFN-inducible genes, and maturation of dendritic cells with slow activation of NF-{kappa}B and MAPK.

## Interactions and regulation (reference wiring, genes placed by orthology)
- TLR1 binds TLR2.
- TLR2 activates RAC1 and the complex of MYD88 + TOLLIP + TIRAP.
- RAC1 activates PIK3CD group (PIK3CD, PIK3CA, PIK3CB, PIK3R1, PIK3R3, PIK3R2).
- PIK3CD group indirectly activates AKT1 group (AKT1, AKT2, AKT3, 129514778 [AKT], 129517633 [AKT]).
- AKT1 group indirectly activates NFKB1/RELA.
- NFKB1/RELA induces expression of TNF, IL1B, IL6, IL12A/IL12B, CXCL8, CCL5, 129509929 [CCL3]/129513937 [CCL3] and 129514367 [CCL4].
- LY96 binds TLR4.
- TLR4 activates MYD88.
- MYD88 activates the complex of IRAK1 + IRAK4 and FADD.
- FADD activates CASP8.
- The complex of IRAK1 + IRAK4 activates TRAF6.
- TRAF6 activates MAP3K7 and IRF5.
- MAP3K7 activates IKBKB, MAP2K3/MAP2K6 and MAP2K4/MAP2K7 by phosphorylation.
- IKBKB phosphorylates NFKBIA.
- NFKBIA inhibits NFKB1/RELA.
- MAP2K4/MAP2K7 phosphorylates MAPK9/MAPK10/MAPK8.
- MAPK9/MAPK10/MAPK8 phosphorylates FOS/JUN.
- FOS/JUN induces expression of TNF, IL1B, IL6, IL12A/IL12B, CXCL8, CCL5, 129509929 [CCL3]/129513937 [CCL3] and 129514367 [CCL4].
- MAP2K3/MAP2K6 phosphorylates MAPK11 group (MAPK11, MAPK12, MAPK13, MAPK14).
- MAPK11 group activates FOS/JUN.
- IRF5 induces expression of TNF, IL1B, IL6, IL12A/IL12B, CXCL8, CCL5, 129509929 [CCL3]/129513937 [CCL3], 129494481 [IFNA] group (129494481 [IFNA], 129494482 [IFNA], 129494483 [IFNA], 129494485 [IFNA], 129494486 [IFNA], 129494487 [IFNA], 129494488 [IFNA], 129494489 [IFNA], 129494490 [IFNA], 129494491 [IFNA], 129494492 [IFNA], 129494493 [IFNA], 129494495 [IFNA], 129494496 [IFNA], 129494497 [IFNA], 129494498 [IFNA], 129494499 [IFNA], 129494500 [IFNA], 129494696 [IFNA], 129494819 [IFNA], 129495209 [IFNA], 129495280 [IFNA], 129495282 [IFNA]) and IFNB1.
- IRF5 is linked to 129514367 [CCL4] (relation type not given).
- TLR6 binds TLR2.
- CD14 activates TLR4.
- The complex of MYD88 + TIRAP activates TRAF6.
- TAB1 binds TAB2 and MAP3K7.
- The complex of IKBKB + CHUK + IKBKG activates NFKB1.
- TLR5 activates MYD88.
- RIPK1 inhibits TRAF6.
- MAP3K8 inhibits NFKB1.
- MAP3K8 phosphorylates MAP2K1/MAP2K2.
- MAP2K1/MAP2K2 phosphorylates MAPK1/MAPK3/129502349 [ERK].
- MAPK1/MAPK3/129502349 [ERK] activates FOS/JUN.
- TLR9 activates MYD88.
- MYD88 activates IRAK1.
- TLR3 activates TICAM1.
- TICAM1 activates TRAF3 and the complex of TRAF6 + RIPK1.
- The complex of TRAF6 + RIPK1 activates MAP3K7.
- TRAF3 activates the complex of TBK1 + IKBKE.
- The complex of TBK1 + IKBKE activates IRF7 and IRF3 by phosphorylation.
- IRF7 induces expression of 129494481 [IFNA] group and IFNB1.
- IRF3 induces expression of CD40, CD80, CD86, IFNB1, CXCL10, CXCL11 and CXCL9.
- TLR7/TLR8 binds MYD88.
- IRAK4 binds TRAF6.
- IRAK4 activates IRAK1 by phosphorylation.
- IRAK1 activates IRF7 by phosphorylation.
- TRAF6 activates IRF7 by phosphorylation.
- SPP1 activates IRF7.
- CHUK phosphorylates IRF7.
- 129494481 [IFNA] group activates IFNAR1/IFNAR2.
- IFNAR1/IFNAR2 activates JAK1 and TYK2.
- TYK2 activates the complex of IRF9 + STAT2 + STAT1.
- The complex of IRF9 + STAT2 + STAT1 induces expression of CXCL10 and CXCL11.
- JAK1 activates the complex of IRF9 + STAT2 + STAT1.
- IFNB1 activates IFNAR1/IFNAR2.
- STAT1 induces expression of CXCL9.

## Genes
- PIK3CD (129496789): phosphatidylinositol 4,5-bisphosphate 3-kinase catalytic subunit delta isoform isoform X1 [K00922; EC 2.7.1.153]
- PIK3CA (129498637): phosphatidylinositol 4,5-bisphosphate 3-kinase catalytic subunit alpha isoform [K00922; EC 2.7.1.153]
- PIK3CB (129507069): phosphatidylinositol 4,5-bisphosphate 3-kinase catalytic subunit beta isoform [K00922; EC 2.7.1.153]
- CTSK (129501301): cathepsin K [K01371; EC 3.4.22.38]
- FADD (129503100): FAS-associated death domain protein [K02373]
- NFKB1 (129521190): nuclear factor NF-kappa-B p105 subunit isoform X1 [K02580]
- PIK3R1 (129513452): phosphatidylinositol 3-kinase regulatory subunit alpha isoform X1 [K02649]
- PIK3R3 (129520803): phosphatidylinositol 3-kinase regulatory subunit gamma isoform X1 [K02649]
- PIK3R2 (129522073): phosphatidylinositol 3-kinase regulatory subunit beta [K02649]
- RIPK1 (129507824): receptor-interacting serine/threonine-protein kinase 1 [K02861; EC 2.7.11.1]
- TNF (129512779): tumor necrosis factor [K03156]
- CD40 (129521609): tumor necrosis factor receptor superfamily member 5 isoform X1 [K03160]
- TRAF3 (129496135): TNF receptor-associated factor 3 [K03174]
- TRAF6 (129494142): TNF receptor-associated factor 6 isoform X1 [K03175; EC 2.3.2.27]
- MAP2K1 (129506345): dual specificity mitogen-activated protein kinase kinase 1 [K04368; EC 2.7.12.2]
- MAP2K2 (129522322): dual specificity mitogen-activated protein kinase kinase 2 [K04369; EC 2.7.12.2]
- 129502349: mitogen-activated protein kinase 1/3 [K04371; EC 2.7.11.24]
- MAPK1 (129507918): mitogen-activated protein kinase 1 [K04371; EC 2.7.11.24]
- MAPK3 (129519082): mitogen-activated protein kinase 3 [K04371; EC 2.7.11.24]
- FOS (129496401): protein c-Fos [K04379]
- CD14 (129513753): monocyte differentiation antigen CD14 [K04391]
- RAC1 (129519689): ras-related C3 botulinum toxin substrate 1 isoform X1 [K04392]
- CASP8 (129523021): caspase-8 [K04398; EC 3.4.22.61]
- TAB1 (129511324): TGF-beta-activated kinase 1 and MAP3K7-binding protein 1 isoform X1 [K04403]
- TAB2 (129499952): TGF-beta-activated kinase 1 and MAP3K7-binding protein 2 [K04404]
- MAP3K8 (129515595): mitogen-activated protein kinase kinase kinase 8 [K04415; EC 2.7.11.25]
- MAP3K7 (129512811): mitogen-activated protein kinase kinase kinase 7 isoform X1 [K04427; EC 2.7.11.25]
- MAP2K4 (129497178): dual specificity mitogen-activated protein kinase kinase 4 isoform X1 [K04430; EC 2.7.12.2]
- MAP2K7 (129521885): dual specificity mitogen-activated protein kinase kinase 7 isoform X1 [K04431; EC 2.7.12.2]
- MAP2K3 (129497110): dual specificity mitogen-activated protein kinase kinase 3 [K04432; EC 2.7.12.2]
- MAP2K6 (129508745): dual specificity mitogen-activated protein kinase kinase 6 isoform X1 [K04433; EC 2.7.12.2]
- MAPK9 (129494670): mitogen-activated protein kinase 9 isoform X1 [K04440; EC 2.7.11.24]
- MAPK10 (129501796): mitogen-activated protein kinase 10 isoform X1 [K04440; EC 2.7.11.24]
- MAPK8 (129522825): mitogen-activated protein kinase 8 isoform X1 [K04440; EC 2.7.11.24]
- MAPK11 (129511619): mitogen-activated protein kinase 11 isoform X1 [K04441; EC 2.7.11.24]
- MAPK12 (129511620): mitogen-activated protein kinase 12 isoform X1 [K04441; EC 2.7.11.24]
- MAPK13 (129512956): mitogen-activated protein kinase 13 isoform X1 [K04441; EC 2.7.11.24]
- MAPK14 (129512957): mitogen-activated protein kinase 14 isoform X1 [K04441; EC 2.7.11.24]
- JUN (129497811): transcription factor Jun [K04448]
- AKT1 (129495892): RAC-alpha serine/threonine-protein kinase [K04456; EC 2.7.11.1]
- AKT2 (129499851): RAC-beta serine/threonine-protein kinase isoform X1 [K04456; EC 2.7.11.1]
- AKT3 (129508823): RAC-gamma serine/threonine-protein kinase [K04456; EC 2.7.11.1]
- 129514778: RAC serine/threonine-protein kinase [K04456; EC 2.7.11.1]
- 129517633: RAC serine/threonine-protein kinase [K04456; EC 2.7.11.1]
- CHUK (129493669): inhibitor of nuclear factor kappa-B kinase subunit alpha isoform X1 [K04467; EC 2.7.11.10]
- IL1B (129510730): interleukin-1 beta [K04519]
- IRF9 (129499451): interferon regulatory factor 9 [K04693]
- MYD88 (129506934): myeloid differentiation primary response protein MyD88 [K04729]
- IRAK1 (129518585): interleukin-1 receptor-associated kinase 1 isoform X1 [K04730; EC 2.7.11.1]
- IRAK4 (129505651): interleukin-1 receptor-associated kinase 4 isoform X1 [K04733; EC 2.7.11.1]
- NFKBIA (129499457): NF-kappa-B inhibitor alpha [K04734]
- RELA (129503049): transcription factor p65 isoform X1 [K04735]
- IFNAR1 (129502186): interferon alpha/beta receptor 1 isoform X1 [K05130]
- IFNAR2 (129502075): interferon alpha/beta receptor 2 isoform X1 [K05131]
- TLR1 (129510636): toll-like receptor 1 [K05398]
- 129496793: lipopolysaccharide-binding protein [K05399]
- 129497956: lipopolysaccharide-binding protein [K05399]
- LY96 (129505396): lymphocyte antigen 96 isoform X1 [K05400]
- TLR3 (129503555): toll-like receptor 3 [K05401]
- TOLLIP (129503071): toll-interacting protein [K05402]
- TIRAP (129496815): toll/interleukin-1 receptor domain-containing adapter protein [K05403]
- TLR7 (129518283): toll-like receptor 7 [K05404]
- IL6 (129502880): interleukin-6 [K05405]
- IL12A (129498700): interleukin-12 subunit alpha isoform X1 [K05406]
- 129509929: C-C motif chemokine 3 [K05408]
- 129513937: C-C motif chemokine 3 [K05408]
- TBK1 (129511757): serine/threonine-protein kinase TBK1 isoform X1 [K05410; EC 2.7.11.10]
- IRF3 (129499930): interferon regulatory factor 3 isoform X1 [K05411]
- CD80 (129503626): T-lymphocyte activation antigen CD80 isoform X1 [K05412]
- CD86 (129503613): LOW QUALITY PROTEIN: T-lymphocyte activation antigen CD86 [K05413]
- 129494481: interferon alpha [K05414]
- 129494482: interferon alpha [K05414]
- 129494483: interferon alpha [K05414]
- 129494485: interferon alpha [K05414]
- 129494486: interferon alpha [K05414]
- 129494487: interferon alpha [K05414]
- 129494488: interferon alpha [K05414]
- 129494489: interferon alpha [K05414]
- 129494490: interferon alpha [K05414]
- 129494491: interferon alpha [K05414]
- 129494492: interferon alpha [K05414]
- 129494493: interferon alpha [K05414]
- 129494495: interferon alpha [K05414]
- 129494496: interferon alpha [K05414]
- 129494497: interferon alpha [K05414]
- 129494498: interferon alpha [K05414]
- 129494499: interferon alpha [K05414]
- 129494500: interferon alpha [K05414]
- 129494696: interferon alpha [K05414]
- 129494819: interferon alpha [K05414]
- 129495209: interferon alpha [K05414]
- 129495280: interferon alpha [K05414]
- 129495282: interferon alpha [K05414]
- IFNB1 (129494739): interferon beta [K05415]
- CXCL9 (129501743): C-X-C motif chemokine 9 [K05416]
- IL12B (129509743): interleukin-12 subunit beta [K05425]
- TICAM1 (129522440): TIR domain-containing adapter molecule 1 [K05842]
- SPP1 (129501726): osteopontin isoform X1 [K06250]
- IKBKB (129515857): inhibitor of nuclear factor kappa-B kinase subunit beta isoform X1 [K07209; EC 2.7.11.10]
- IKBKG (129517602): NF-kappa-B essential modulator isoform X1 [K07210]
- IKBKE (129515179): inhibitor of nuclear factor kappa-B kinase subunit epsilon isoform X1 [K07211; EC 2.7.11.10]
- IRF5 (129498172): interferon regulatory factor 5 [K09446]
- IRF7 (129494159): interferon regulatory factor 7 [K09447]
- CXCL8 (129520383): interleukin-8 [K10030]
- TLR2 (129516767): toll-like receptor 2 [K10159]
- TLR4 (129494517): toll-like receptor 4 isoform X1 [K10160]
- TLR9 (129522130): toll-like receptor 9 [K10161]
- TLR5 (129515408): toll-like receptor 5 [K10168]
- TLR6 (129510635): toll-like receptor 6 [K10169]
- TLR8 (129518301): toll-like receptor 8 [K10170]
- JAK1 (129497055): tyrosine-protein kinase JAK1 [K11217; EC 2.7.10.2]
- TYK2 (129521932): non-receptor tyrosine-protein kinase TYK2 [K11219; EC 2.7.10.2]
- STAT1 (129522804): signal transducer and activator of transcription 1-alpha/beta [K11220]
- STAT2 (129511791): signal transducer and activator of transcription 2 isoform X1 [K11221]
- CCL5 (129516189): C-C motif chemokine 5 isoform X1 [K12499]
- CXCL10 (129501825): C-X-C motif chemokine 10 [K12671]
- CXCL11 (129501865): C-X-C motif chemokine 11 [K12672]
- 129514367: C-C motif chemokine 4 [K12964]
